# Streptomyces sp. BBFR51

Carbohydrate-active enzymes of this genome, by CAZy family (locus or protein name [GenBank protein]).
Taxonomy ID: 3372856
Lineage: cellular organisms; Bacteria; Bacillati; Actinomycetota; Actinomycetes; Kitasatosporales; Streptomycetaceae; Streptomyces; unclassified Streptomyces
Glycoside Hydrolases (GH) in 169 proteins; GlycosylTransferases (GT) in 68 proteins; Polysaccharide Lyases (PL) in 8 proteins; Carbohydrate Esterases (CE) in 14 proteins; Auxiliary Activitys (AA) in 5 proteins; Carbohydrate-Binding Modules (CBM) in 90 proteins

GH1 (5): ACGH7X_02020 [XJY78187.1]; ACGH7X_04790 [XJY78707.1]; ACGH7X_14360 [XJY80469.1]; ACGH7X_12915 [XJY80208.1]; ACGH7X_32560 [XJY83813.1]
GH2 (6): ACGH7X_36035 [XJY84443.1]; ACGH7X_41315 [XJY85399.1]; ACGH7X_01010 [XJY77993.1]; ACGH7X_29545 [XJY83249.1]; ACGH7X_34745 [XJY84200.1]; ACGH7X_02410 [XJY78259.1]
GH2+CBMnc+GH2 (1): ACGH7X_31845 [XJY83681.1]
GH3 (7): ACGH7X_26115 [XJY82608.1]; ACGH7X_14115 [XJY80427.1]; ACGH7X_32530 [XJY83808.1]; ACGH7X_04400 [XJY78635.1]; ACGH7X_37955 [XJY84802.1]; ACGH7X_05865 [XJY78898.1]; ACGH7X_30435 [XJY83413.1]
GH3+CBM13 (1): ACGH7X_40370 [XJY85233.1]
GH3+CBM92+CBM6 (1): ACGH7X_28260 [XJY83009.1]
GH4 (3): ACGH7X_37400 [XJY84703.1]; ACGH7X_13665 [XJY80345.1]; ACGH7X_32970 [XJY83888.1]
GH5 (2): ACGH7X_34810 [XJY84213.1]; ACGH7X_37960 [XJY84803.1]
GH5+CBM10 (1): ACGH7X_34630 [XJY84179.1]
GH5+CBM2 (1): ACGH7X_37335 [XJY84690.1]
GH6 (2): ACGH7X_07225 [XJY85554.1]; ACGH7X_14590 [XJY80512.1]
GH9 (1): ACGH7X_01860 [XJY78157.1]
GH10+CBM2 (1): ACGH7X_36515 [XJY84537.1]
GH11+CBM2 (1): ACGH7X_11605 [XJY79971.1]
GH12 (1): ACGH7X_28290 [XJY83014.1]
GH12+CBM2 (1): ACGH7X_05930 [XJY78910.1]
GH13 (10): ACGH7X_03315 [XJY78428.1]; ACGH7X_03320 (TreS) [XJY78429.1]; ACGH7X_11285 [XJY79911.1]; ACGH7X_34590 [XJY84172.1]; ACGH7X_27115 (TreS) [XJY82797.1]; ACGH7X_20000 [XJY81476.1]; ACGH7X_00875 [XJY77967.1]; ACGH7X_27120 [XJY82798.1]; ACGH7X_39560 [XJY85082.1]; ACGH7X_30780 (TreY) [XJY83477.1]
GH13+CBM20 (1): ACGH7X_34635 [XJY84180.1]
GH13+CBM41+CBM41+CBM48+GH13 (1): ACGH7X_11275 (PulA) [XJY79909.1]
GH15 (3): ACGH7X_09200 [XJY79520.1]; ACGH7X_05305 [XJY78794.1]; ACGH7X_08905 [XJY85568.1]
GH16+CBM13 (1): ACGH7X_35910 [XJY84420.1]
GH16+CBM6 (1): ACGH7X_32945 [XJY83883.1]
GH18 (4): ACGH7X_12775 [XJY80182.1]; ACGH7X_07110 [XJY79133.1]; ACGH7X_35385 [XJY84319.1]; ACGH7X_22645 [XJY81963.1]
GH18+CBM5 (1): ACGH7X_07185 [XJY79148.1]
GH19 (2): ACGH7X_37690 [XJY84756.1]; ACGH7X_22380 [XJY81918.1]
GH20 (4): ACGH7X_37435 [XJY84710.1]; ACGH7X_24230 [XJY82255.1]; ACGH7X_15210 [XJY80629.1]; ACGH7X_14290 [XJY80458.1]
GH23 (1): ACGH7X_18270 [XJY81180.1]
GH25 (3): ACGH7X_27235 [XJY82819.1]; ACGH7X_26350 [XJY82650.1]; ACGH7X_36950 [XJY84617.1]
GH26 (1): ACGH7X_22825 [XJY81997.1]
GH27 (1): ACGH7X_35510 [XJY84344.1]
GH27+CBM35 (1): ACGH7X_02245 [XJY78228.1]
GH30+CBM13 (1): ACGH7X_01080 [XJY78006.1]
GH31 (2): ACGH7X_04770 (YicI) [XJY78704.1]; ACGH7X_06875 [XJY79089.1]
GH33 (2): ACGH7X_32340 [XJY83771.1]; ACGH7X_04325 [XJY78620.1]
GH35 (2): ACGH7X_12415 [XJY80116.1]; ACGH7X_02475 [XJY78271.1]
GH36 (2): ACGH7X_01455 [XJY78078.1]; ACGH7X_35530 [XJY85822.1]
GH38 (3): ACGH7X_00805 [XJY77954.1]; ACGH7X_41310 [XJY85877.1]; ACGH7X_34815 [XJY84214.1]
GH42 (2): ACGH7X_02940 [XJY78357.1]; ACGH7X_28280 [XJY83013.1]
GH43 (4): ACGH7X_02435 [XJY78264.1]; ACGH7X_12400 [XJY80114.1]; ACGH7X_01890 [XJY78163.1]; ACGH7X_02130 [XJY78207.1]
GH43+CBM91 (1): ACGH7X_09475 [XJY79574.1]
GH46 (2): ACGH7X_10290 [XJY79731.1]; ACGH7X_36500 [XJY84534.1]
GH51 (2): ACGH7X_07890 [XJY79276.1]; ACGH7X_12420 [XJY80117.1]
GH55 (1): ACGH7X_32515 [XJY83805.1]
GH63 (1): ACGH7X_02490 [XJY78274.1]
GH64 (4): ACGH7X_01895 [XJY78164.1]; ACGH7X_36300 [XJY84494.1]; ACGH7X_02015 [XJY78186.1]; ACGH7X_22390 [XJY81920.1]
GH65 (2): ACGH7X_36275 [XJY84489.1]; ACGH7X_36820 [XJY84594.1]
GH74+CBM2 (1): ACGH7X_32285 [XJY83761.1]
GH75 (1): ACGH7X_04130 [XJY78582.1]
GH77 (1): ACGH7X_13595 (MalQ) [XJY80335.1]
GH92 (2): ACGH7X_30285 [XJY83385.1]; ACGH7X_34755 [XJY84202.1]
GH92+CBM32 (1): ACGH7X_01035 [XJY77998.1]
GH92+CBM32+CBMnc (1): ACGH7X_00765 [XJY77947.1]
GH92+CBM6+CBM6+CBM6 (1): ACGH7X_31805 [XJY83673.1]
GH93+CBM13 (1): ACGH7X_04475 [XJY78649.1]
GH95 (2): ACGH7X_28285 [XJY85762.1]; ACGH7X_02240 [XJY78227.1]
GH109 (1): ACGH7X_37460 [XJY84715.1]
GH114 (2): ACGH7X_37420 [XJY84707.1]; ACGH7X_11065 [XJY79872.1]
GH130 (1): ACGH7X_00885 [XJY77969.1]
GH141 (1): ACGH7X_03865 [XJY78529.1]
GH146 (1): ACGH7X_05255 [XJY78785.1]
GH154 (1): ACGH7X_36565 [XJY84546.1]
GH158+CBM32 (1): ACGH7X_32525 [XJY83807.1]
GH171 (1): ACGH7X_08440 [XJY79380.1]
GH172 (1): ACGH7X_35605 [XJY84362.1]
GH176 (1): ACGH7X_02485 [XJY78273.1]
GH178 (1): ACGH7X_11870 [XJY80015.1]
GH183 (1): ACGH7X_30935 [XJY83508.1]
GH184 (2): ACGH7X_25615 [XJY85740.1]; ACGH7X_30200 [XJY83369.1]
GHnc (14): ACGH7X_09065 [XJY79494.1]; ACGH7X_37395 [XJY84702.1]; ACGH7X_16380 [XJY80842.1]; ACGH7X_10165 [XJY79707.1]; ACGH7X_25810 [XJY82552.1]; ACGH7X_02675 (fragment) [XJY78305.1]; ACGH7X_29610 [XJY83261.1]; ACGH7X_29595 [XJY83258.1]; ACGH7X_25095 [XJY82414.1]; ACGH7X_12310 [XJY80097.1]; ACGH7X_22860 [XJY82003.1]; ACGH7X_13865 [XJY80380.1]; ACGH7X_30945 [XJY83509.1]; ACGH7X_24030 [XJY82216.1]
GHnc+CBM50 (2): ACGH7X_16115 (RpfA) [XJY80791.1]; ACGH7X_34720 [XJY84195.1]
GT1 (2): ACGH7X_30825 [XJY83486.1]; ACGH7X_37170 [XJY84659.1]
GT2 (24): ACGH7X_23170 [XJY82058.1]; ACGH7X_13255 [XJY80271.1]; ACGH7X_15460 [XJY80672.1]; ACGH7X_40050 (MftF) [XJY85174.1]; ACGH7X_31250 [XJY85782.1]; ACGH7X_22845 [XJY82000.1]; ACGH7X_08625 [XJY79416.1]; ACGH7X_13280 [XJY80276.1]; ACGH7X_15800 [XJY80734.1]; ACGH7X_07080 [XJY79127.1]; ACGH7X_15465 [XJY80673.1]; ACGH7X_14580 [XJY80510.1]; ACGH7X_18850 [XJY81270.1]; ACGH7X_13260 [XJY80272.1]; ACGH7X_15545 [XJY80689.1]; ACGH7X_13250 [XJY80270.1]; ACGH7X_15455 [XJY80671.1]; ACGH7X_04595 [XJY78670.1]; ACGH7X_20180 [XJY81511.1]; ACGH7X_13270 [XJY80274.1]; ACGH7X_19555 [XJY81399.1]; ACGH7X_24305 [XJY82269.1]; ACGH7X_35415 [XJY84325.1]; ACGH7X_24325 [XJY82273.1]
GT4 (18): ACGH7X_13825 [XJY80372.1]; ACGH7X_32860 [XJY83871.1]; ACGH7X_35490 [XJY84340.1]; ACGH7X_35450 [XJY84332.1]; ACGH7X_13310 [XJY80282.1]; ACGH7X_31255 [XJY83567.1]; ACGH7X_25795 [XJY82549.1]; ACGH7X_07555 [XJY79220.1]; ACGH7X_13850 [XJY80377.1]; ACGH7X_10835 [XJY79830.1]; ACGH7X_08920 [XJY79470.1]; ACGH7X_28240 [XJY83005.1]; ACGH7X_39495 (GlgA) [XJY85069.1]; ACGH7X_11880 [XJY80017.1]; ACGH7X_17935 (MshA) [XJY81116.1]; ACGH7X_07025 [XJY79117.1]; ACGH7X_07020 [XJY79116.1]; ACGH7X_34735 (GlgA) [XJY84198.1]
GT20 (1): ACGH7X_17535 [XJY81045.1]
GT28 (2): ACGH7X_10595 (MurG) [XJY79788.1]; ACGH7X_05285 [XJY85543.1]
GT35 (1): ACGH7X_27125 [XJY82799.1]
GT39 (1): ACGH7X_16400 [XJY80846.1]
GT51 (4): ACGH7X_19310 [XJY81356.1]; ACGH7X_21030 [XJY81675.1]; ACGH7X_25145 [XJY82424.1]; ACGH7X_14960 [XJY80583.1]
GT81 (1): ACGH7X_17525 [XJY81043.1]
GT87 (1): ACGH7X_11960 [XJY80030.1]
GT119 (4): ACGH7X_26420 [XJY82664.1]; ACGH7X_19660 [XJY81418.1]; ACGH7X_13355 (RodA) [XJY80290.1]; ACGH7X_10600 (FtsW) [XJY79789.1]
GTnc (7): ACGH7X_08630 [XJY79417.1]; ACGH7X_08775 [XJY79445.1]; ACGH7X_23165 [XJY85716.1]; ACGH7X_33385 [XJY85804.1]; ACGH7X_38590 [XJY84915.1]; ACGH7X_15730 [XJY80720.1]; ACGH7X_15540 [XJY80688.1]
PL1 (2): ACGH7X_09460 [XJY79571.1]; ACGH7X_14495 [XJY80495.1]
PL3 (1): ACGH7X_05005 [XJY78748.1]
PL8 (1): ACGH7X_27555 [XJY85757.1]
PL11 (1): ACGH7X_32280 [XJY83760.1]
PL12 (1): ACGH7X_35465 [XJY84335.1]
PL26 (1): ACGH7X_07615 [XJY79230.1]
CE4 (3): ACGH7X_34875 [XJY84226.1]; ACGH7X_20350 [XJY81545.1]; ACGH7X_05300 [XJY78793.1]
CE4+CBM2 (1): ACGH7X_11600 [XJY79970.1]
CE4+GT2 (2): ACGH7X_22655 [XJY81965.1]; ACGH7X_15295 [XJY80646.1]
CE7 (2): ACGH7X_04220 [XJY78599.1]; ACGH7X_04330 [XJY78621.1]
CE8 (1): ACGH7X_09455 [XJY79570.1]
CE9 (1): ACGH7X_17560 (NagA) [XJY81048.1]
CE12 (1): ACGH7X_09465 [XJY79572.1]
CE14 (3): ACGH7X_24780 (McA) [XJY82354.1]; ACGH7X_00755 [XJY77945.1]; ACGH7X_25555 (MshB) [XJY82505.1]
AA10 (4): ACGH7X_37695 [XJY84757.1]; ACGH7X_08680 [XJY79427.1]; ACGH7X_36655 [XJY84563.1]; ACGH7X_14560 [XJY80507.1]
AA10+CBM2 (1): ACGH7X_05935 [XJY78911.1]
CBM2 (2): ACGH7X_31095 [XJY83539.1]; ACGH7X_28730 [XJY83090.1]
CBM2+GH18 (2): ACGH7X_14370 [XJY80471.1]; ACGH7X_26775 [XJY82732.1]
CBM2+GH48 (1): ACGH7X_32290 [XJY83762.1]
CBM2+GH6 (1): ACGH7X_32295 [XJY83763.1]
CBM3+GHnc (1): ACGH7X_37430 [XJY84709.1]
CBM4+GH9 (1): ACGH7X_36040 [XJY84444.1]
CBM6 (2): ACGH7X_38890 [XJY84969.1]; ACGH7X_32420 [XJY83787.1]
CBM6+CBM13 (2): ACGH7X_37320 [XJY84687.1]; ACGH7X_40375 [XJY85234.1]
CBM12 (4): ACGH7X_19685 [XJY81421.1]; ACGH7X_23220 [XJY82066.1]; ACGH7X_06115 [XJY78946.1]; ACGH7X_35710 [XJY84382.1]
CBM12+GH19 (1): ACGH7X_03670 [XJY78492.1]
CBM13 (5): ACGH7X_31840 [XJY83680.1]; ACGH7X_39700 [XJY85109.1]; ACGH7X_17670 [XJY81067.1]; ACGH7X_37325 [XJY84688.1]; ACGH7X_40865 [XJY85321.1]
CBM13+CBM13 (1): ACGH7X_41365 [XJY85409.1]
CBM13+GH18 (1): ACGH7X_38470 [XJY84896.1]
CBM13+GH55 (1): ACGH7X_38465 [XJY84895.1]
CBM16+GH18 (2): ACGH7X_24930 [XJY82384.1]; ACGH7X_28200 [XJY82998.1]
CBM32 (1): ACGH7X_38215 [XJY84850.1]
CBM32+CBM32+CBM32+GH87 (1): ACGH7X_34615 [XJY84177.1]
CBM32+CBM32+GH16 (1): ACGH7X_32565 [XJY83814.1]
CBM32+CBM32+GH55 (1): ACGH7X_37375 [XJY84698.1]
CBM32+CBM32+GH87 (1): ACGH7X_04365 [XJY78628.1]
CBM32+CBMnc+GH2 (1): ACGH7X_01040 [XJY77999.1]
CBM35 (2): ACGH7X_17570 [XJY81050.1]; ACGH7X_37560 [XJY84732.1]
CBM35+PL9 (1): ACGH7X_03845 [XJY78525.1]
CBM48+GH13 (8): ACGH7X_30785 (GlgX) [XJY83478.1]; ACGH7X_03330 (GlgB) [XJY78431.1]; ACGH7X_03300 (GlgX) [XJY78425.1]; ACGH7X_27105 (GlgB) [XJY82795.1]; ACGH7X_39585 (GlgX) [XJY85087.1]; ACGH7X_27185 (GlgX) [XJY82811.1]; ACGH7X_30760 (TreZ) [XJY83473.1]; ACGH7X_39555 (GlgB) [XJY85081.1]
CBM50 (3): ACGH7X_33470 [XJY83980.1]; ACGH7X_16120 [XJY80792.1]; ACGH7X_17725 [XJY81078.1]
CBM67+CBM67+GH78 (1): ACGH7X_37650 [XJY84748.1]
CBM67+GH78 (1): ACGH7X_37655 [XJY84749.1]
CBMnc (9): ACGH7X_22285 [XJY81901.1]; ACGH7X_36045 [XJY84445.1]; ACGH7X_22250 [XJY81894.1]; ACGH7X_18365 [XJY81195.1]; ACGH7X_39015 [XJY84989.1]; ACGH7X_34750 [XJY84201.1]; ACGH7X_17675 [XJY81068.1]; ACGH7X_35570 [XJY84355.1]; ACGH7X_20635 [XJY81601.1]